Tioconazole Action Pathway (SMP0125440, PW126993)

Organism: Homo sapiens
Category: Drug Action

Reactions among these elements:
1. Lanosterol + 3 Oxygen + 3 NADPH => 4,4-Dimethylcholesta-8,14,24-trienol + Formic acid + 3 NADP + 4 Water; catalysed by Lanosterol 14-alpha demethylase (CYP51A1)

Proteins:
Lanosterol 14-alpha demethylase (CYP51A1, Q16850)

Compounds and other labels in the diagram:
4,4-Dimethylcholesta-8,14,24-trienol; Ergosterol; Formic acid; Hydrogen Ion; Lanosterol; NADP; NADPH; Oxygen; Tioconazole; Water

Summary:
Tioconazole is an imidazole antifungal drug used primarily for vulvovaginal candidiasis (vaginal yeast infection), but it can be used for skin infections such as ringworm, jock itch, athlete's foot, and tinea versicolor or "sun fungus". Tioconazole is applied topically to the infected area then absorbed into the infected cell to target the fungal cells. It can also be taken orally. Terconazole inhibits lanosterol 14-alpha demethylase in the endoplasmic reticulum of fungal cells. Lanosterol 14-alpha demethylase is the enzyme that catalyzes the synthesis of 4,4'-dimethyl cholesta-8,14,24-triene-3-beta-ol from lanosterol. With this enzyme inhibited ergosterol synthesis cannot occur which causes a significant low concentration of ergosterol in the fungal cell. Ergosterol is essential in maintaining membrane integrity in fungi. Without ergosterol, the fungus cell cannot synthesize membranes thereby increasing fluidity and preventing growth of new cells. This leads to cell lysis which causes it to collapse and die. Through unknown mechanisms, tioconazole may also inhibit endogenous respiration, interact with membrane phospholipids, inhibit the transformation of yeasts to mycelial forms and the uptake of purine, impair triglyceride and/or phospholipid biosynthesis, and inhibit the movement of calcium and potassium ions across the cell membrane by blocking the ion transport pathway known as the Gardos channel.

References:
PMID 2663807, PMID 29126136